CA1P biosynthesis

Organism: Kalanchoe fedtschenkoi
Source: KfedtschenkoiCyc enzyme list, placed on PMN pathways by enzyme name (computationally predicted pathway/genome database)

Identifier: PWYQT-4433
Synonyms: 2-carboxy-D-arabinitol 1-phosphate biosynthesis
Pathway class: Sugar Derivative Biosynthesis

Summary (from the reference record of this pathway):
General Information: 2-carboxy-D-arabinitol 1-phosphate (CA1P) limits photosynthetic CO2 assimilation at low light because it is a potent, naturally occurring inhibitor of Rubisco (ribulose-1,5-bisphosphate carboxylase/oxygenase; see Calvin-Benson-Bassham cycle). Indeed, Rubisco is only active when an essential lysine residue within the large subunit is carbamylated with CO2 followed by coordination of Mg2+ to form a ternary complex at the catalytic site [PMID 11848907]. CA1P is a naturally occurring analogue of the transition-state of the carboxylase reaction. Its tight binding to the active site of carbamylated Rubisco inhibits the enzyme's catalytic activity [PMID 16593807]. CA1P is important in the diurnal regulation of photosynthesis, particularly during periods of low irradiance or darkness. On transition from dark to light, Rubisco activase promotes the release of CA1P from the catalytic site of Rubisco, and free CA1P is rendered noninhibitory by the action of a light-activated CA1P-phosphatase. CA1P has been shown to be synthesized in a variety of plant species including Arabidopsis thaliana [PMID 16668153] but its biosynthetic pathway has only been determined by radiotracer experiments [PMID 16669073, 11917127] and no enzymes of this biosynthetic process have been characterized.

Reaction steps:
1. β-D-fructofuranose 1,6-bisphosphate => hamamelose-2^1,5-bisphosphate (RXNQT-4146)
   no enzyme is linked to this step in the database
2. hamamelose-2^1,5-bisphosphate + 2 H2O => hamamelose + 2 phosphate (RXNQT-4147)
   no enzyme is linked to this step in the database
3. hamamelose => 2-carboxy-D-arabinitol (RXNQT-4148)
   no enzyme is linked to this step in the database
4. H2O + 2-carboxy-D-arabinitol 1-phosphate => phosphate + 2-carboxy-D-arabinitol (EC 3.1.3.63; 2-CARBOXY-D-ARABINITOL-1-PHOSPHATASE-RXN)
   enzyme: 2-carboxy-D-arabinitol-1-phosphatase, encoded by Kaladp0039s0680

Genes (1): Kaladp0039s0680
